# Cell cycle organisation > mitosis and meiosis > meiotic recombination > meiotic crossover > class II interference-insensitive crossover pathway > MUS81-dependent pathway > MUS81-EME1 Holliday junction cleavage heterodimer > component EME1

Organism: Cenchrus purpureus
Source: MapMan bin assignment (PLAZA 5.0)

Genes assigned to this bin (3):
- GWHGAORA021051
- GWHGAORA021034
- GWHGAORA063375

Identifier: 13.3.5.5.2.1.1.2
Parent bin: Cell cycle organisation > mitosis and meiosis > meiotic recombination > meiotic crossover > class II interference-insensitive crossover pathway > MUS81-dependent pathway > MUS81-EME1 Holliday junction cleavage heterodimer
